Bradi3g40085 targets
Brachypodium distachyon, PlantRegMap

Method: promoter motif matches that lie in conserved elements or pass the FunTFBS conservation filter

Targets with a functional binding site (FunTFBS) (7):
Bradi1g47934, Bradi1g60725, Bradi1g48220, Bradi1g12280, Bradi3g21330, Bradi1g63685, Bradi3g27360

Targets with a motif in a conserved element (39):
Bradi4g32200, Bradi1g65430, Bradi3g32310, Bradi3g36544, Bradi2g02330, Bradi2g52317, Bradi1g32317, Bradi1g52000, Bradi1g71000, Bradi2g51830, Bradi1g08140, Bradi1g77080, Bradi3g16480, Bradi1g69821, Bradi4g29796, Bradi5g27467, Bradi1g05346, Bradi3g41211, Bradi3g22600, Bradi3g49890, Bradi1g21903, Bradi1g75420, Bradi1g70965, Bradi1g76650, Bradi1g11130,
Bradi1g42900, Bradi1g12230, Bradi2g56102, Bradi1g11140, Bradi2g13180, Bradi2g17847, Bradi2g59083, Bradi4g34157, Bradi4g32190, Bradi1g52187, Bradi2g48240, Bradi1g78086, Bradi1g01840, Bradi2g47420
